A KEGG organism pathway
Organism: Streptomonospora nanhaiensis (Prokaryotes > Bacteria > Actinomycetota > Streptomonospora)
The steps and any description are KEGG's general ones. This genome's genes are matched to them by orthology.

Reaction sequence 1 (genes listed for only part of it):
1) Toluene => Benzyl alcohol. Reaction R02550. No gene is listed for this step.
2) Benzyl alcohol => Benzaldehyde. Benzyl alcohol + NAD+ <=> Benzaldehyde + NADH + H+ (R01763, EC 1.1.1.90). Catalysed by aryl-alcohol dehydrogenase: OUQ99_17570.
3) Benzaldehyde => Benzoate. Benzaldehyde + NAD+ + H2O <=> Benzoate + NADH + H+ (R01419, EC 1.2.1.28). Catalysed by benzaldehyde dehydrogenase (NAD): OUQ99_15805.

Further reactions:
3-Hydroxybenzaldehyde => 3-Hydroxybenzoate. 3-Hydroxybenzaldehyde + NAD+ + H2O <=> 3-Hydroxybenzoate + NADH + H+ (R07667, EC 1.2.1.28). Catalysed by benzaldehyde dehydrogenase (NAD): OUQ99_15805.
4-Hydroxybenzaldehyde => 4-Hydroxybenzoate. 4-Hydroxybenzaldehyde + NAD+ + H2O <=> 4-Hydroxybenzoate + NADH + H+ (R01293, EC 1.2.1.28). Catalysed by benzaldehyde dehydrogenase (NAD): OUQ99_15805.
4-Hydroxybenzaldehyde => 4-Hydroxybenzoate. 4-Hydroxybenzaldehyde + NADP+ + H2O <=> 4-Hydroxybenzoate + NADPH + H+ (R01294, EC 1.2.1.96). Catalysed by 4-hydroxybenzaldehyde dehydrogenase (NADP+): OUQ99_26040.
4-Hydroxy-3-methylbenzaldehyde => 4-Hydroxy-3-methylbenzoate. 4-Hydroxy-3-methylbenzaldehyde + NADP+ + H2O <=> 4-Hydroxy-3-methylbenzoate + NADPH + H+ (R11195, EC 1.2.1.96). Catalysed by 4-hydroxybenzaldehyde dehydrogenase (NADP+): OUQ99_26040.

This pathway is Toluene degradation - Streptomonospora nanhaiensis.
KEGG pathway snah00623
Class: Metabolism > Xenobiotics biodegradation and metabolism
